One subsystem of Gut microbiome atlas model msp_1249, a genome-scale metabolic model of unclassified Prevotella (metagenomic species pangenome msp_1249): 5 reactions.
The model file names no subsystems; reactions are grouped by the subsystem or pathway that their identifiers have in BiGG, VMH, KEGG or MetaCyc, so a group may be only a fragment of its pathway.

- H2O2 + 2 GSH → 2 H2O + Oxidized glutathione in the cytosol. Glutathione:hydrogen-peroxide oxidoreductase (EC 1.11.1.9), no gene assigned.
- H2O + GSH ⇌ L-Glutamate + Cys-Gly in the cytosol. glutathione hydralase (periplasmic) (EC 2.3.2.2, 3.4.11.4), no gene assigned.
- H2O + Cys-Gly ⇌ Glycine + L-Cysteine in the cytosol. membrane alanyl aminopeptidase (EC 3.4.11.2, 3.4.11.1, 3.4.11.23, 3.4.13.3), no gene assigned.
- H2O + 2'-Deoxyribonucleoside diphosphate + Tryparedoxin disulfide → 2 H+ + Ribonucleoside diphosphate + Tryparedoxin in the cytosol. 2'-deoxyribonucleoside-diphosphate:tryparedoxin-disulfide (EC 1.17.4.1), no gene assigned.
- TSH + Ribonucleoside diphosphate → H2O + TSST + 2'-Deoxyribonucleoside diphosphate in the cytosol. 2'-deoxyribonucleoside-diphosphate:trypanothione-disulfide (EC 1.17.4.1), no gene assigned.

Subsystem: Glutathione metabolism